Carbamoyl phosphate degradation in Paenibacillus selenitireducens

Class: Metabolic intermediate metabolism. Proteins placed by automatic annotation (unreviewed entries).

Sub-pathway: CO(2) and NH(3) from carbamoyl phosphate
Step 1 of 1: carbamate kinase (EC 2.7.2.2). Genes: BVG16_28325 (A0A1T2X1D9)
  hydrogencarbonate + NH4(+) + ATP = carbamoyl phosphate + ADP + H2O + H(+) [RHEA:10152]
